Lipid metabolism > phytosterol biosynthesis > plant sterol pathway > obtusifoliol 14-alpha demethylase
Cucumis sativus L., MapMan bin assignment (PLAZA 5.0)

Identifier: 5.5.1.2
Parent bin: Lipid metabolism > phytosterol biosynthesis > plant sterol pathway

Genes assigned to this bin (1):
- CsaV3_4G002240
